# RNA biosynthesis > transcriptional regulation > transcriptional co-activator (BET/GTE)

Organism: Allium sativum
Source: MapMan bin assignment (PLAZA 5.0)

Genes assigned to this bin (11):
Asa2G03184, Asa3G01869, Asa3G01877, Asa3G02202, Asa4G01387, Asa4G05423, Asa5G00276, Asa5G00776, Asa5G01527, Asa6G00136, Asa7G01993

Identifier: 15.5.52
Parent bin: RNA biosynthesis > transcriptional regulation
